One subsystem of Gut microbiome atlas model msp_1501, a genome-scale metabolic model of unclassified Lachnospiraceae (metagenomic species pangenome msp_1501): 16 reactions.
The model file names no subsystems; reactions are grouped by the subsystem or pathway that their identifiers have in BiGG, VMH, KEGG or MetaCyc, so a group may be only a fragment of its pathway.

1. (R)-Mevalonate:NAD+ oxidoreductase (CoA-acetylating), EC 1.1.1.88
   2 NAD + CoA + Mevalonic acid ⇌ 2 NADH + 2 H+ + HMG-CoA  (cytosol)

2. ATP:(R)-5-phosphomevalonate phosphotransferase, EC 2.7.4.2
   ATP + 5-phosphomevalonate ⇌ ADP + 5-diphosphomevalonate  (cytosol)

3. ATP:(R)-5-diphosphomevalonate carboxy-lyase (dehydrating), EC 4.1.1.33
   ATP + 5-diphosphomevalonate → ADP + Phosphate + CO2 + Isopentenyldiphosphate  (cytosol)

4. Isopentenyl-diphosphate delta3-delta2-isomerase, EC 5.3.3.2
   Isopentenyldiphosphate ⇌ DMAPP  (cytosol)

5. Dimethylallyl-diphosphate:isopentenyl-diphosphate, EC 2.5.1.1, 2.5.1.10, 2.5.1.29
   Isopentenyldiphosphate + DMAPP → PPi + Geranyldiphosphate  (cytosol)

6. Geranyl-diphosphate:isopentenyl-diphosphate geranyltrans-transferase, EC 2.5.1.1, 2.5.1.10, 2.5.1.29
   Isopentenyldiphosphate + Geranyldiphosphate → PPi + Farnesyldiphosphate  (cytosol)

7. trans,trans-Farnesyl-diphosphate:isopentenyl-diphosphate, EC 2.5.1.29
   Isopentenyldiphosphate + Farnesyldiphosphate → PPi + Geranylgeranyl diphosphate  (cytosol)

8. Hexaprenyl-pyrophosphate-synthase, EC 2.5.1.83
   3 Isopentenyldiphosphate + Farnesyldiphosphate → 3 PPi + all-trans-Hexaprenyl diphosphate  (cytosol)

9. di-trans,poly-cis-Decaprenyl-diphosphate:isopentenyl-diphosphate, EC 2.5.1.31
   7 Isopentenyldiphosphate + trans,trans,cis-Geranylgeranyl diphosphate → 7 PPi + Bactoprenyl diphosphate  (cytosol)

10. CTP: 2-C-Methyl-D-erythritol 4-phosphate cytidylyltransferase, EC 2.7.7.60
   CTP + 2-C-methyl-D-erythritol4-phosphate ⇌ PPi + 4--cytidine5-diphospho-2-C-methyl-D-erythritol  (cytosol)

11. ATP: 4-(Cytidine 5'-diphospho)-2-C-methyl-D-erythritol, EC 2.7.1.148
   ATP + 4--cytidine5-diphospho-2-C-methyl-D-erythritol ⇌ ADP + 2-phospho-4--cytidine5-diphospho-2-C-methyl-D-erythritol  (cytosol)

12. 2-Phospho-4-(cytidine 5'-diphospho)-2-C-methyl-D-erythritol, EC 4.6.1.12
   CMP + 2-C-methyl-D-erythritol2-4-cyclodiphosphate → 2-phospho-4--cytidine5-diphospho-2-C-methyl-D-erythritol  (cytosol)

13. 1-Deoxy-D-xylulose-5-phosphate isomeroreductase, EC 1.1.1.267
   NADP + 2-C-methyl-D-erythritol4-phosphate ⇌ NADPH + H+ + 1-deoxy-D-xylulose5-phosphate  (cytosol)

14. (E)-4-hydroxy-3-methylbut-2-en-1-yl-diphosphate:oxidized ferredoxinoxidoreductase (hydrating), EC 1.17.7.1
   2-C-methyl-D-erythritol2-4-cyclodiphosphate + 2 Reducedferredoxin ⇌ H2O + 1-Hydroxy-2-methyl-2-butenyl 4-diphosphate + 2 Oxidizedferredoxin  (cytosol)

15. isopentenyl-diphosphate:NAD(P)+ oxidoreductase, EC 1.17.1.2
   NADPH + H+ + 1-Hydroxy-2-methyl-2-butenyl 4-diphosphate → H2O + NADP + Isopentenyldiphosphate  (cytosol)

16. 1-hydroxy-2-methyl-2-(E)-butenyl 4-diphosphate reductase (dmpp), EC 1.17.1.2
   NADH + H+ + 1-Hydroxy-2-methyl-2-butenyl 4-diphosphate → H2O + NAD + DMAPP  (cytosol)

Subsystem: Terpenoid backbone biosynthesis